Ribosome 30S subunit in Apibacter raozihei HY041

Genome GCF_004014855.1 (Bacteroidota); 21 of 21 orthologous groups present.

- RpsA, Ribosomal protein S1 (COG0539): EOV51_RS14045 (WP_128153158.1, 597 aa)
- RpsB, Ribosomal protein S2 (COG0052): EOV51_RS05210 (WP_128150581.1, 266 aa)
- RpsC, Ribosomal protein S3 (COG0092): EOV51_RS01075 (WP_128148978.1, 231 aa)
- RpsD, Ribosomal protein S4 or related protein (COG0522): EOV51_RS00980 (WP_128148939.1, 203 aa)
- RpsE, Ribosomal protein S5 (COG0098): EOV51_RS01020 (WP_128148955.1, 173 aa)
- RpsF, Ribosomal protein S6 (COG0360): EOV51_RS10890 (WP_128152556.1, 113 aa)
- RpsG, Ribosomal protein S7 (COG0049): EOV51_RS09495 (WP_128152177.1, 158 aa)
- RpsH, Ribosomal protein S8 (COG0096): EOV51_RS01035 (WP_128148961.1, 132 aa)
- RpsI, Ribosomal protein S9 (COG0103): EOV51_RS05205 (WP_128150579.1, 128 aa)
- RpsJ, Ribosomal protein S10 (COG0051): EOV51_RS09505 (WP_055425679.1, 101 aa)
- RpsK, Ribosomal protein S11 (COG0100): EOV51_RS00985 (WP_128148941.1, 130 aa)
- RpsL, Ribosomal protein S12 (COG0048): EOV51_RS09490 (WP_128152175.1, 126 aa)
- RpsM, Ribosomal protein S13 (COG0099): EOV51_RS00990 (WP_128148943.1, 125 aa)
- RpsN, Ribosomal protein S14 (COG0199): EOV51_RS01040 (WP_128148963.1, 89 aa)
- RpsO, Ribosomal protein S15P/S13E (COG0184): EOV51_RS05975 (WP_128150875.1, 89 aa)
- RpsP, Ribosomal protein S16 (COG0228): EOV51_RS10245 (WP_128152435.1, 179 aa)
- RpsQ, Ribosomal protein S17 (COG0186): EOV51_RS01060 (WP_128148972.1, 84 aa)
- RpsR, Ribosomal protein S18 (COG0238): EOV51_RS10895 (WP_128152557.1, 101 aa)
- RpsS, Ribosomal protein S19 (COG0185): EOV51_RS01085 (WP_128148982.1, 92 aa)
- RpsT, Ribosomal protein S20 (COG0268): EOV51_RS03385 (WP_128149862.1, 84 aa)
- RpsU, Ribosomal protein S21 (COG0828): EOV51_RS00330 (WP_128148698.1, 64 aa)
